AGORA2 Acaricomes phytoseiuli DSM 14247: Unassigned
Organism: Acaricomes phytoseiuli DSM 14247
5 reactions and 3 genes.

- ATP + H+ + Propionate => Propinol adenylate + Diphosphate in the cytosol. Propanoate:CoA ligase (AMP-forming) irreversible, encoded by C501_RS0108025.
- Propinol adenylate + CoA <=> AMP + H+ + Propanoyl-CoA in the cytosol. Propinol Adenylate:Coa Ligase (AMP-Forming) Ec:6.2.1.17 Ec:6.2.1.1, encoded by C501_RS0108025.
- ATP + D-glycerate => 3-Phospho-D-glycerate + ADP + H+ in the cytosol. ATP:(R)-Glycerate 3-Phosphotransferase Ec:2.7.1.31, encoded by C501_RS0102640.
- Isocitrate + NADP+ <=> oxalatosuccinate(3-) + H+ + NADPH in the cytosol. Isocitrate:NADP+ Oxidoreductase (Decarboxylating) Ec:1.1.1.42, encoded by C501_RS0106560.
- oxalatosuccinate(3-) + H+ => 2-Oxoglutarate + CO2 in the cytosol. Oxalosuccinate:NADP+ Oxidoreductase (Decarboxylating) Ec:1.1.1.42, encoded by C501_RS0106560.